# Pertussis - Hyaena hyaena (striped hyena)
KEGG pathway hhv05133
Organism: Hyaena hyaena (striped hyena) (Eukaryotes > Animals > Mammals > Carnivora)
Derived from the reference map by orthology, which does not show that the pathway is active here.
Class: Human Diseases > Infectious disease: bacterial

## Interactions and regulation (reference wiring, genes placed by orthology)
- Key: -> activation, -| inhibition, => induced expression, =| repressed expression, --- binding, -+- dissociation, ..> indirect effect, -/- lost interaction, ... state change.
- ATP is linked to RHOA/120249159 [RHOA] (relation type not given)
- RHOA/120249159 [RHOA] -> CFL1/CFL2 (indirect effect)
- Potassium cation is linked to the complex of NLRP3 + 120242234 [PYCARD] (relation type not given)
- the complex of NLRP3 + 120242234 [PYCARD] -> IL1B
- 3',5'-Cyclic AMP is linked to MAPK14 group (MAPK14, MAPK13, MAPK12, MAPK11) and MAPK1/MAPK3 (relation type not given)
- MAPK14 group -> FOS/JUN (phosphorylation)
- MAPK1/MAPK3 -> FOS/JUN (phosphorylation)
- SERPING1 -| the complex of C1R + C1S + C1QA/C1QB/C1QC
- the complex of C1R + C1S + C1QA/C1QB/C1QC -> the complex of C4A + C2
- the complex of C4A + C2 -> 120223290 [C3]/120223291 [C3]/120226861 [C3]; C5/120233403 [C5] (indirect effect)
- C4BPA/C4BPB -| C4A
- IRF1 => IL12A/IL12B
- IRF8 => IL12A/IL12B
- TLR4 -> the complex of MYD88 + TIRAP; TICAM2
- TLR4 -> MAPK1/MAPK3; GNAI2/GNAI3/GNAI1 (phosphorylation, indirect effect)
- TICAM2 -> TICAM1
- TICAM1 -> IRF3 (indirect effect)
- GNAI2/GNAI3/GNAI1 -> MAPK14 group; MAPK8/MAPK10/MAPK9; MAPK1/MAPK3 (phosphorylation, indirect effect)
- MAPK8/MAPK10/MAPK9 -> FOS/JUN (phosphorylation)
- MYD88 -> the complex of IRAK1 + IRAK4
- the complex of IRAK1 + IRAK4 -> TRAF6
- TRAF6 -> MAPK14 group; MAPK8/MAPK10/MAPK9 (phosphorylation, indirect effect)
- TRAF6 -> NFKB1/RELA (indirect effect)
- NOD1 -> IL1A/IL1B (indirect effect)
- IL1A/IL1B -> NOS2 (indirect effect)

## Genes
- C1R (120220469): complement C1r subcomponent [K01330; EC 3.4.21.41]
- C1S (120220413): complement C1s subcomponent [K01331; EC 3.4.21.42]
- C2 (120221933): complement C2 [K01332; EC 3.4.21.43]
- CALML4 (120221982): LOW QUALITY PROTEIN: calmodulin-like protein 4 [K02183]
- CALM1 (120232098): calmodulin-1 [K02183]
- 120237182: calmodulin-like [K02183]
- 120237195: calmodulin-like protein 3 [K02183]
- CALM2 (120241014): calmodulin-2 [K02183]
- CALM3 (120241987): calmodulin-3 isoform X1 [K02183]
- CALML6 (120242524): calmodulin-like protein 6 [K02183]
- CASP3 (120246375): caspase-3 isoform X1 [K02187; EC 3.4.22.56]
- NFKB1 (120222817): nuclear factor NF-kappa-B p105 subunit isoform X1 [K02580]
- TNF (120221913): tumor necrosis factor [K03156]
- TRAF6 (120232555): TNF receptor-associated factor 6 [K03175; EC 2.3.2.27]
- C1QA (120230615): complement C1q subcomponent subunit A [K03986]
- C1QB (120230960): complement C1q subcomponent subunit B [K03987]
- C1QC (120230930): complement C1q subcomponent subunit C [K03988]
- C4A (120221895): complement C4-A [K03989]
- 120223290: LOW QUALITY PROTEIN: complement C3-like [K03990]
- 120223291: LOW QUALITY PROTEIN: complement C3-like [K03990]
- 120226861: complement C3-like [K03990]
- C5 (120233401): complement C5 [K03994]
- 120233403: complement C5-like [K03994]
- SERPING1 (120240286): plasma protease C1 inhibitor [K04001]
- C4BPA (120245590): complement component 4 binding protein alpha [K04002]
- C4BPB (120245597): complement component 4 binding protein beta [K04003]
- MAPK1 (120238830): mitogen-activated protein kinase 1 isoform X1 [K04371; EC 2.7.11.24]
- MAPK3 (120242212): mitogen-activated protein kinase 3 isoform X1 [K04371; EC 2.7.11.24]
- FOS (120231952): proto-oncogene c-Fos [K04379]
- IL1A (120231610): interleukin-1 alpha [K04383]
- CD14 (120245610): monocyte differentiation antigen CD14 [K04391]
- CASP7 (120235365): caspase-7 [K04397; EC 3.4.22.60]
- MAPK8 (120232781): mitogen-activated protein kinase 8 isoform X1 [K04440; EC 2.7.11.24]
- MAPK10 (120244180): mitogen-activated protein kinase 10 isoform X1 [K04440; EC 2.7.11.24]
- MAPK9 (120245677): mitogen-activated protein kinase 9 isoform X1 [K04440; EC 2.7.11.24]
- MAPK14 (120233796): mitogen-activated protein kinase 14 isoform X1 [K04441; EC 2.7.11.24]
- MAPK13 (120233829): mitogen-activated protein kinase 13 [K04441; EC 2.7.11.24]
- MAPK12 (120234701): mitogen-activated protein kinase 12 [K04441; EC 2.7.11.24]
- MAPK11 (120235253): mitogen-activated protein kinase 11 [K04441; EC 2.7.11.24]
- JUN (120236252): transcription factor AP-1 [K04448]
- RHOA (120229394): transforming protein RhoA [K04513]
- 120249159: transforming protein RhoA-like [K04513]
- IL1B (120231517): interleukin-1 beta [K04519]
- GNAI2 (120229291): guanine nucleotide-binding protein G(i) subunit alpha-2 [K04630]
- GNAI3 (120244506): guanine nucleotide-binding protein G(i) subunit alpha [K04630]
- GNAI1 (120245414): guanine nucleotide-binding protein G(i) subunit alpha-1 [K04630]
- MYD88 (120235110): myeloid differentiation primary response protein MyD88 [K04729]
- IRAK1 (120221716): interleukin-1 receptor-associated kinase 1 isoform X1 [K04730; EC 2.7.11.1]
- IRAK4 (120246010): interleukin-1 receptor-associated kinase 4 isoform X1 [K04733; EC 2.7.11.1]
- RELA (120240185): transcription factor p65 [K04735]
- LY96 (120235879): lymphocyte antigen 96 isoform X1 [K05400]
- TIRAP (120247108): toll/interleukin-1 receptor domain-containing adapter protein isoform X1 [K05403]
- IL6 (120236228): interleukin-6 isoform X1 [K05405]
- IL12A (120238298): interleukin-12 subunit alpha [K05406]
- TICAM2 (120245510): TIR domain-containing adapter molecule 2 [K05409]
- IRF3 (120244065): interferon regulatory factor 3 [K05411]
- IL12B (120240593): interleukin-12 subunit beta [K05425]
- IL23A (120219938): interleukin-23 subunit alpha isoform X1 [K05426]
- IL10 (120245581): interleukin-10 [K05443]
- 120231101: C-X-C motif chemokine 6-like [K05506]
- ITGB1 (120222633): integrin beta-1 [K05719]
- CFL1 (120240213): cofilin-1 [K05765]
- CFL2 (120248603): cofilin-2 isoform X1 [K05765]
- TICAM1 (120242077): TIR domain-containing adapter molecule 1 [K05842]
- ITGAM (120242238): integrin alpha-M [K06461]
- ITGB2 (120248676): LOW QUALITY PROTEIN: integrin beta-2 [K06464]
- ITGA5 (120220031): integrin alpha-5 [K06484]
- NOD1 (120230296): nucleotide-binding oligomerization domain-containing protein 1 isoform X1 [K08727]
- IRF1 (120245488): interferon regulatory factor 1 [K09444]
- CXCL8 (120231052): interleukin-8 [K10030]
- 120237326: pulmonary surfactant-associated protein A [K10067]
- IRF8 (120229024): interferon regulatory factor 8 [K10155]
- TLR4 (120240966): toll-like receptor 4 [K10160]
- 120242234: apoptosis-associated speck-like protein containing a CARD [K12799]
- NLRP3 (120221401): NACHT, LRR and PYD domains-containing protein 3 [K12800]
- NOS2 (120246360): nitric oxide synthase, inducible isoform X1 [K13241; EC 1.14.13.39]
